Organism: Tripterygium wilfordii
Source: MapMan bin assignment (PLAZA 5.0)

Genes assigned to this bin (2):
- TWI79G0585
- TWI75G0750

MapMan bin: Chromatin organisation > DNA methylation > RNA-directed DNA methylation (RdDM) pathway > DNA methylation accessory complex (DDR) > component DRD1
Identifier: 12.5.1.14.1
Parent bin: Chromatin organisation > DNA methylation > RNA-directed DNA methylation (RdDM) pathway > DNA methylation accessory complex (DDR)
